A KEGG organism pathway
Organism: Salinivibrio sp. YCSC6 (Prokaryotes > Bacteria > other Gammaproteobacteria > Salinivibrio)
Projected from a reference pathway through KEGG orthologs, so not all of it need apply to this organism.

[Reactions]
- Benzoyl phosphate => Benzoate. Benzoyl phosphate + H2O <=> Benzoate + Orthophosphate (R01421, EC 3.6.1.7). Catalysed by acylphosphatase: E8E00_07620.
- Phenol => 4-Hydroxybenzoate. 4-Hydroxybenzoate <=> Phenol + CO2 (R01238, EC 4.1.1.61). Catalysed by flavin prenyltransferase: E8E00_01330.
- Benzamide => Benzoate. Benzamide + H2O <=> Benzoate + Ammonia (R05590, EC 3.5.1.4). Catalysed by amidase: E8E00_06290.

This pathway is Aminobenzoate degradation - Salinivibrio sp. YCSC6.
KEGG pathway saly00627
Class: Metabolism > Xenobiotics biodegradation and metabolism
